Galactose metabolism in Hippea maritima DSM 10411

Class: Carbohydrate metabolism. Proteins placed by automatic annotation (unreviewed entries).

Member: UDP-glucose 4-epimerase (EC 5.1.3.2). Genes: Hipma_1723 (F2LUZ1)
  UDP-alpha-D-glucose = UDP-alpha-D-galactose [RHEA:22168]
